(R)-mevalonate degradation in Levilactobacillus suantsaiihabitans

Class: Metabolic intermediate metabolism. Proteins placed by automatic annotation (unreviewed entries).

Sub-pathway: (S)-3-hydroxy-3-methylglutaryl-CoA from (R)-mevalonate
Step 1 of 1: hydroxymethylglutaryl-CoA reductase (EC 1.1.1.88). Genes: EGT51_11295 (A0A4Z0J8Q3)
  (R)-mevalonate + 2 NAD(+) + CoA = (3S)-3-hydroxy-3-methylglutaryl-CoA + 2 NADH + 2 H(+) [RHEA:14833]
